# Glyoxylate and dicarboxylate metabolism - Achromobacter insolitus
KEGG pathway ais00630
Organism: Achromobacter insolitus (Prokaryotes > Bacteria > Betaproteobacteria > Achromobacter)
The steps and any description are KEGG's general ones. This genome's genes are matched to them by orthology.
Class: Metabolism > Carbohydrate metabolism

[Glyoxylate cycle (module M00012, complete in this genome)]
Step 1: Acetyl-CoA + Oxaloacetate <=> Citrate. Citrate + CoA <=> Acetyl-CoA + H2O + Oxaloacetate (R00351, EC 2.3.3.1). Catalysed by citrate synthase: BUW96_28195, BUW96_15885, BUW96_18240.
Step 2: Citrate <=> cis-Aconitate. Citrate <=> cis-Aconitate + H2O (R01325, EC 4.2.1.3). Catalysed by aconitate hydratase: BUW96_15305, BUW96_11395, BUW96_23540; aconitate hydratase 2 / 2-methylisocitrate dehydratase: BUW96_11320.
Step 3: cis-Aconitate <=> Isocitrate. Isocitrate <=> cis-Aconitate + H2O (R01900, EC 4.2.1.3). Catalysed by aconitate hydratase: BUW96_15305, BUW96_11395, BUW96_23540; aconitate hydratase 2 / 2-methylisocitrate dehydratase: BUW96_11320.
Step 4: Isocitrate => Glyoxylate. Isocitrate <=> Succinate + Glyoxylate (R00479, EC 4.1.3.1). Catalysed by isocitrate/methylisocitrate lyase: BUW96_11055.
Step 5: Acetyl-CoA + Glyoxylate <=> (S)-Malate. (S)-Malate + CoA <=> Acetyl-CoA + H2O + Glyoxylate (R00472, EC 2.3.3.9). Catalysed by malate synthase: BUW96_24950.
Step 6: (S)-Malate <=> Oxaloacetate. (S)-Malate + NAD+ <=> Oxaloacetate + NADH + H+ (R00342, EC 1.1.1.37). Catalysed by malate dehydrogenase: BUW96_18275.

[Further reactions]
- Acetyl-CoA => Acetoacetyl-CoA. 2 Acetyl-CoA <=> CoA + Acetoacetyl-CoA (R00238, EC 2.3.1.9). Catalysed by acetyl-CoA C-acetyltransferase: BUW96_02280, BUW96_08015, BUW96_26320, BUW96_11265, BUW96_11710.
- Acetoacetyl-CoA => (R)-3-Hydroxybutanoyl-CoA. (R)-3-Hydroxybutanoyl-CoA + NADP+ <=> Acetoacetyl-CoA + NADPH + H+ (R01977, EC 1.1.1.36). Catalysed by acetoacetyl-CoA reductase: BUW96_18080, BUW96_19515, BUW96_17035.
- (R)-3-Hydroxybutanoyl-CoA => Crotonoyl-CoA. (R)-3-Hydroxybutanoyl-CoA <=> Crotonoyl-CoA + H2O (R03027, EC 4.2.1.55). Catalysed by 3-hydroxybutyryl-CoA dehydratase: BUW96_27425.
- 2-Phosphoglycolate => Glycolate. 2-Phosphoglycolate + H2O <=> Glycolate + Orthophosphate (R01334, EC 3.1.3.18). Catalysed by phosphoglycolate phosphatase: BUW96_23825, BUW96_18725, BUW96_27480.
- Glycolate + Oxygen <=> Glyoxylate + Hydrogen peroxide (R00475, EC 1.1.3.15). Catalysed by glycolate dehydrogenase FAD-linked subunit: BUW96_00260; glycolate dehydrogenase FAD-binding subunit: BUW96_00265; glycolate dehydrogenase iron-sulfur subunit: BUW96_00270, BUW96_16120.
- Glyoxylate + L-Glutamate => 2-Oxoglutarate + Glycine. Glycine + 2-Oxoglutarate <=> Glyoxylate + L-Glutamate (R00372, EC 2.6.1.44). Catalysed by alanine-glyoxylate transaminase / serine-glyoxylate transaminase / serine-pyruvate transaminase: BUW96_07690.
- Glyoxylate => Glycine. L-Alanine + Glyoxylate <=> Pyruvate + Glycine (R00369, EC 2.6.1.44). Catalysed by alanine-glyoxylate transaminase / serine-glyoxylate transaminase / serine-pyruvate transaminase: BUW96_07690.
- Glycine => L-Serine. 5,10-Methylenetetrahydrofolate + Glycine + H2O <=> Tetrahydrofolate + L-Serine (R00945, EC 2.1.2.1). Catalysed by glycine hydroxymethyltransferase: glyA (BUW96_22455), BUW96_29395.
- L-Serine + Glyoxylate <=> Hydroxypyruvate + Glycine (R00588, EC 2.6.1.45). Catalysed by alanine-glyoxylate transaminase / serine-glyoxylate transaminase / serine-pyruvate transaminase: BUW96_07690.
- Hydroxypyruvate => D-Glycerate. D-Glycerate + NAD+ <=> Hydroxypyruvate + NADH + H+ (R01388, EC 1.1.1.81). Catalysed by glyoxylate/hydroxypyruvate reductase: BUW96_21845, BUW96_19860.
- Hydroxypyruvate => D-Glycerate. D-Glycerate + NADP+ <=> Hydroxypyruvate + NADPH + H+ (R01392, EC 1.1.1.79, 1.1.1.81). Catalysed by glyoxylate/hydroxypyruvate reductase: BUW96_21845, BUW96_19860.
- Glycine => Ammonia. Glycine + Tetrahydrofolate + NAD+ <=> 5,10-Methylenetetrahydrofolate + Ammonia + CO2 + NADH + H+ (R01221, EC 1.4.1.27). Catalysed by glycine cleavage system P protein (glycine dehydrogenase): BUW96_16875; dihydrolipoyl dehydrogenase: BUW96_06995, BUW96_03255, BUW96_03685, BUW96_28365, BUW96_18175, BUW96_13445; glycine cleavage system T protein (aminomethyltransferase): BUW96_16885; glycine cleavage system H protein: BUW96_16880.
- Formate <=> CO2. Formate + NAD+ <=> H+ + CO2 + NADH (R00519, EC 1.17.1.9). Catalysed by formate dehydrogenase major subunit: BUW96_27335, BUW96_27340, BUW96_14700; formate dehydrogenase iron-sulfur subunit: BUW96_27345, BUW96_14695; formate dehydrogenase subunit delta: BUW96_14710; formate dehydrogenase subunit gamma: BUW96_27350, BUW96_14690.
- Glycolate <=> Glyoxylate. Glycolate + NADP+ <=> Glyoxylate + NADPH + H+ (R00465, EC 1.1.1.79). Catalysed by glyoxylate/hydroxypyruvate reductase: BUW96_21845, BUW96_19860.
- Glycolate => Glyoxylate. Glycolate + Acceptor <=> Glyoxylate + Reduced acceptor (R00476, EC 1.1.99.14). Catalysed by glycolate dehydrogenase FAD-linked subunit: BUW96_00260; glycolate dehydrogenase FAD-binding subunit: BUW96_00265; glycolate dehydrogenase iron-sulfur subunit: BUW96_00270, BUW96_16120.
- L-Glutamate => L-Glutamine. ATP + L-Glutamate + Ammonia <=> ADP + Orthophosphate + L-Glutamine (R00253, EC 6.3.1.2). Catalysed by glutamine synthetase: BUW96_25565.
- D-Glycerate => 2-Phospho-D-glycerate. D-Glycerate + ATP <=> 2-Phospho-D-glycerate + ADP (R08572, EC 2.7.1.165). Catalysed by glycerate 2-kinase: BUW96_21335.
- Acetate => Acetyl-CoA. ATP + Acetate + CoA <=> AMP + Diphosphate + Acetyl-CoA (R00235, EC 6.2.1.1). Catalysed by acetyl-CoA synthetase: BUW96_02335, BUW96_18325, BUW96_18505.
- (R,R)-Tartaric acid <=> Oxaloacetate. (R,R)-Tartaric acid <=> Oxaloacetate + H2O (R00339, EC 4.2.1.32). Catalysed by L(+)-tartrate dehydratase alpha subunit: BUW96_20495; L(+)-tartrate dehydratase beta subunit: BUW96_20490.
- 4-Hydroxy-2-oxoglutarate <=> Pyruvate + Glyoxylate (R00470, EC 4.1.3.42). Catalysed by 2-dehydro-3-deoxyphosphogluconate aldolase / (4S)-4-hydroxy-2-oxoglutarate aldolase: BUW96_20985.
- N-Formylderivatives => Formate. Formamide + H2O <=> Formate + Ammonia (R00524, EC 3.5.1.49). Catalysed by formamidase: BUW96_10445.
- N-Formylderivatives => Formate. N-Formyl-L-glutamate + H2O <=> Formate + L-Glutamate (R00525, EC 3.5.1.68). Catalysed by N-formylglutamate deformylase: BUW96_03040.
- N-Formylderivatives => Formate. L-Formylkynurenine + H2O <=> Formate + L-Kynurenine (R01959, EC 3.5.1.9). Catalysed by arylformamidase: BUW96_27960, BUW96_14850; arylformamidase: BUW96_17500.
- meso-Tartaric acid <=> 2-Hydroxy-3-oxosuccinate. meso-Tartaric acid + NAD+ <=> 2-Hydroxy-3-oxosuccinate + NADH + H+ (R02545, EC 1.1.1.93). Catalysed by tartrate dehydrogenase/decarboxylase / D-malate dehydrogenase: BUW96_00930, BUW96_14965.
- (R,R)-Tartaric acid <=> 2-Hydroxy-3-oxosuccinate. (R,R)-Tartaric acid + NAD+ <=> 2-Hydroxy-3-oxosuccinate + NADH + H+ (R06180, EC 1.1.1.93). Catalysed by tartrate dehydrogenase/decarboxylase / D-malate dehydrogenase: BUW96_00930, BUW96_14965.

[Compounds on the reference map, across all species]
Oxygen; CO2; Ammonia; Pyruvate; Acetyl-CoA; L-Glutamate; 2-Oxoglutarate; Hydrogen peroxide; Acetate; Oxaloacetate; Glycine; Succinate; Glyoxylate; Formate; L-Glutamine; L-Serine; Succinyl-CoA; Propanoyl-CoA; Glycerone phosphate; Butanoyl-CoA; (S)-Malate; Citrate; Glycolate; Hydroxypyruvate; 3-Phospho-D-glycerate; Oxalate; D-Glycerate; Glycolaldehyde; Isocitrate; Oxalyl-CoA; Acetoacetyl-CoA; cis-Aconitate; meso-Tartaric acid; 2-Phospho-D-glycerate; (S)-Methylmalonyl-CoA; Formyl-CoA; Crotonoyl-CoA; Pentanoyl-CoA; (R,R)-Tartaric acid; Dihydroxyfumarate; 2-Phosphoglycolate; 4-Hydroxy-2-oxoglutarate; 2-Hydroxy-3-oxopropanoate; D-Ribulose 1,5-bisphosphate; (R)-Methylmalonyl-CoA; Ethylene glycol; Mesaconate; 3-Ethylmalate; 3-Oxalomalate; 3-Propylmalate; Formyl phosphate; 2-Hydroxy-3-oxoadipate; 2-Hydroxy-3-oxosuccinate; trans-2,3-Epoxysuccinate; (R)-3-Hydroxybutanoyl-CoA; L-threo-3-Methylaspartate; L-Malyl-CoA; L-erythro-3-Methylmalyl-CoA; 2-Methylfumaryl-CoA; N-Formylderivatives; (2S)-Ethylmalonyl-CoA; (2S)-Methylsuccinyl-CoA; (2R)-Ethylmalonyl-CoA; D-Ribulose 1-phosphate

[Modules complete in this genome]
- Glyoxylate cycle (M00012)
- Glycine cleavage system (M00621)

[Related pathways]
- Glycolysis / Gluconeogenesis; Citrate cycle (TCA cycle); Pentose phosphate pathway; Ascorbate and aldarate metabolism; Fatty acid degradation; Purine metabolism; Alanine, aspartate and glutamate metabolism; Glycine, serine and threonine metabolism; Pyruvate metabolism; Vitamin B6 metabolism; Nitrogen metabolism
